Organism: Cyanidiococcus yangmingshanensis. Proteins placed by automatic annotation (unreviewed entries).

Sub-pathway: L-homoserine from L-aspartate
Step 1 of 3: aspartate kinase (EC 2.7.2.4). Genes: AK-LYS1 (F1559_003302, A0A7J7ICL2)
  L-aspartate + ATP = 4-phospho-L-aspartate + ADP [RHEA:23776]
Step 2 of 3: aspartate-semialdehyde dehydrogenase (EC 1.2.1.11). Genes: F1559_001640 (A0A7J7IEV0)
  L-aspartate 4-semialdehyde + phosphate + NADP(+) = 4-phospho-L-aspartate + NADPH + H(+) [RHEA:24284]
Step 3 of 3: homoserine dehydrogenase (EC 1.1.1.3). Genes: AKHSDH2 (F1559_003232, A0A7J7IKD5)
  L-homoserine + NADP(+) = L-aspartate 4-semialdehyde + NADPH + H(+) [RHEA:15761]

Pathway: L-methionine biosynthesis via de novo pathway (amino-acid biosynthesis) in Cyanidiococcus yangmingshanensis.
